One subsystem of EMBL GEMs Desulfobacter postgatei 2ac9, a genome-scale metabolic model of Desulfobacter postgatei 2ac9: 8 reactions and 12 genes.
The model file names no subsystems; reactions are grouped by the subsystem or pathway that their identifiers have in BiGG, VMH, KEGG or MetaCyc, so a group may be only a fragment of its pathway.

1. Acetate kinase, EC 2.7.2.15
   Acetate + ATP <-> Acetyl phosphate + ADP  (cytosol)
   Genes: WP_004071563.1

2. Phosphotransacetylase, EC 2.3.1.8
   Acetyl-CoA + Phosphate <-> Acetyl phosphate + Coenzyme A  (cytosol)
   Genes: WP_004071473.1

3. Acetyl-CoA synthetase, EC 6.2.1.1
   Acetate + ATP + Coenzyme A -> Acetyl-CoA + AMP + Diphosphate  (cytosol)
   Genes: WP_004071089.1 or WP_004071572.1 or WP_040016119.1

4. Succinyl-CoA:acetate CoA transferase, EC 2.8.3.18
   Acetate + Succinyl-CoA <-> Acetyl-CoA + Succinate  (cytosol)
   Genes: WP_004073355.1

5. Lactate racemase, EC 5.1.2.1
   L-Lactate <-> D-Lactate  (cytosol)
   Genes: WP_004072680.1

6. Oxaloacetate decarboxylase, EC 4.1.1.3
   H+ + Oxaloacetate -> CO2 + Pyruvate  (cytosol)
   Genes: WP_004074454.1 or (WP_004073348.1 and WP_004074454.1)

7. Alcohol dehydrogenase  reverse rxn  acetaldehyde   ethanol, EC 1.1.1.71
   Acetaldehyde + H+ + Nicotinamide adenine dinucleotide - reduced -> Ethanol + Nicotinamide adenine dinucleotide  (cytosol)
   Genes: WP_004072436.1 or WP_004072887.1 or WP_004075165.1

8. Alcohol dehydrogenase (ethanol), EC 1.1.1.71
   Ethanol + Nicotinamide adenine dinucleotide <-> Acetaldehyde + H+ + Nicotinamide adenine dinucleotide - reduced  (cytosol)
   Genes: WP_004072436.1 or WP_004072887.1 or WP_004075165.1

Subsystem: Pyruvate metabolism